Chorismate biosynthesis in Ulvibacter antarcticus

Class: Metabolic intermediate biosynthesis. Proteins placed by automatic annotation (unreviewed entries).

Sub-pathway: chorismate from D-erythrose 4-phosphate and phosphoenolpyruvate
Step 3 of 7: 3-dehydroquinate dehydratase (EC 4.2.1.10). Genes: aroQ (BXY75_1032, A0A3L9YV23)
  3-dehydroquinate = 3-dehydroshikimate + H2O [RHEA:21096]
Step 5 of 7: shikimate kinase (EC 2.7.1.71). Genes: aroK (BXY75_3454, A0A3L9Y9R1)
  shikimate + ATP = 3-phosphoshikimate + ADP + H(+) [RHEA:13121]
Step 6 of 7: 3-phosphoshikimate 1-carboxyvinyltransferase (EC 2.5.1.19). Genes: aroA (BXY75_3083, A0A3L9Y913)
  3-phosphoshikimate + phosphoenolpyruvate = 5-O-(1-carboxyvinyl)-3-phosphoshikimate + phosphate [RHEA:21256]
Step 7 of 7: chorismate synthase (EC 4.2.3.5). Genes: aroC (BXY75_1121, A0A3L9Z1M6)
  5-O-(1-carboxyvinyl)-3-phosphoshikimate = chorismate + phosphate [RHEA:21020]
